Organism: Sulfurimonas hongkongensis. Proteins placed by automatic annotation (unreviewed entries).

Sub-pathway: menaquinol from 1,4-dihydroxy-2-naphthoate
Step 2 of 2: demethylmenaquinone methyltransferase (EC 2.1.1.163). Genes: menG (M947_09810, T0JFB2)
  a 2-demethylmenaquinol + S-adenosyl-L-methionine = a menaquinol + S-adenosyl-L-homocysteine + H(+) [RHEA:42640]

Not placed at a step:
Member: aminodeoxyfutalosine synthase (EC 2.5.1.120). Genes: mqnE (M947_10515, T0J9E8)
  3-[(1-carboxyvinyl)-oxy]benzoate + S-adenosyl-L-methionine + H2O = 6-amino-6-deoxyfutalosine + hydrogencarbonate + L-methionine + H(+) [RHEA:33075]
Member: cyclic dehypoxanthinyl futalosine synthase (EC 1.21.98.1). Genes: mqnC (M947_06620, T0L1M7)
  dehypoxanthine futalosine + S-adenosyl-L-methionine = cyclic dehypoxanthinylfutalosinate + 5'-deoxyadenosine + L-methionine + H(+) [RHEA:33083]
Member: 5,8-dihydroxy-2-naphthoate synthase (EC 4.1.99.29). Genes: mqnD (M947_08190, T0JLZ0)
  cyclic dehypoxanthinylfutalosinate = 1,4-dihydroxy-6-naphthoate + dihydroxyacetone [RHEA:33087]
Member: chorismate dehydratase (EC 4.2.1.151). Genes: mqnA (M947_07485, T0JR23)
  chorismate = 3-[(1-carboxyvinyl)-oxy]benzoate + H2O [RHEA:40051]

Pathway: menaquinone biosynthesis (quinol/quinone metabolism) in Sulfurimonas hongkongensis.
